SBML model, repository biomodels-net/path2models: Natural killer cell mediated cytotoxicity (part 1 of 2)

Organism: Homo sapiens
Annotated as: KEGG hsa04650, GO:0042267

Model of “Natural killer cell mediated cytotoxicity” in “Homo sapiens (human)”
Natural killer (NK) cells are lymphocytes of the innate immune system that are involved in early defenses against both allogeneic (nonself) cells and autologous cells undergoing various forms of stress, such as infection with viruses, bacteria, or parasites or malignant transformation. Although NK cells do not express classical antigen receptors of the immunoglobulin gene family, such as the antibodies produced by B cells or the T cell receptor expressed by T cells, they are equipped with various receptors whose engagement allows them to discriminate between target and nontarget cells. Activating receptors bind ligands on the target cell surface and trigger NK cell activation and target cell lysis. However Inhibitory receptors recognize MHC class I molecules (HLA) and inhibit killing by NK cells by overruling the actions of the activating receptors. This inhibitory signal is lost when the target cells do not express MHC class I and perhaps also in cells infected with virus, which might inhibit MHC class I exprssion or alter its conformation. The mechanism of NK cell killing is the same as that used by the cytotoxic T cells generated in an adaptive immune response; cytotoxic granules are released onto the surface of the bound target cell, and the effector proteins they contain penetrate the cell membrane and induce programmed cell death.
Original Entry
KGML comment: “Creation date: May 23, 2011 10:24:06 +0900 (GMT+09:00)”
KGML version was: 0.71

Compartments: Natural killer cell mediated cytotoxicity (size 1)

Species
- NFAT: symbol qual_NFAT; KEGG hsa:10725; KEGG hsa:4772; KEGG hsa:4773; KEGG hsa:4775; KEGG hsa:4776; GeneID 10725; GeneID 4772; GeneID 4773. Original Kegg Entry Description for “NFAT5, KIAA0827, NF-AT5, NFATL1, NFATZ, OREBP, TONEBP”: nuclear factor of activated T-cells 5, tonicity-responsive Description for “NFATC1, MGC138448, NF-ATC, NFAT2, NFATc”: nuclear factor of activated T-cells, cytoplasmic, calcineurin-dependent 1 Description for “NFATC2, NFAT1, NFATP”: nuclear factor of activated T-cells, cytoplasmic, calcineurin-dependent 2 Description for “NFATC3, NFAT4, NFATX”: nuclear factor of activated T-cells, cytoplasmic, calcineurin-dependent 3 Description for “NFATC4, NF-ATc4, NFAT3”: nuclear factor of activated T-cells, cytoplas
- CHP2: symbol qual_CHP2; KEGG hsa:11261; KEGG hsa:5530; KEGG hsa:5532; KEGG hsa:5533; KEGG hsa:5534; KEGG hsa:5535; KEGG hsa:63928; GeneID 11261. Original Kegg Entry Description for “CHP, SLC9A1BP”: calcium binding protein P22 Description for “PPP3CA, CALN, CALNA, CALNA1, CCN1, CNA1, PPP2B”: protein phosphatase 3, catalytic subunit, alpha isozyme (EC:3.1.3.16) Description for “PPP3CB, CALNA2, CALNB, CNA2, PP2Bbeta”: protein phosphatase 3, catalytic subunit, beta isozyme (EC:3.1.3.16) Description for “PPP3CC, CALNA3, CNA3, PP2Bgamma”: protein phosphatase 3, catalytic subunit, gamma isozyme (EC:3.1.3.16) Description for “PPP3R1, CALNB1, CNB, CNB1”: protein phosphatase 3, regulatory subunit B, alpha (EC:3.1.3.16) Description for “PPP3R2, P
- Phosphatidylinositol-3,4,5-trisphosphate: symbol qual_Phosphatidylinositol345trisphosphate; KEGG C05981; CHEBI:16618. Original Kegg Entry 1,2-Diacyl-sn-glycero-3-phospho-(1'-myo-inositol-3',4',5'-bisphosphate) All given names: Phosphatidylinositol-3,4,5-trisphosphate 1-Phosphatidyl-1D-myo-inositol 3,4,5-trisphosphate 1,2-Diacyl-sn-glycero-3-phospho-(1'-myo-inositol-3',4',5'-bisphosphate) Formula: C11H20O22P4R2
- FYN: symbol qual_FYN; KEGG hsa:2534; GeneID 2534; OMIM:137025; Ensembl ENSG00000010810; UniProt P06241 FYN; UniProt E1P556; hgnc HGNC:4037; EC 2.7.10.2. Original Kegg Entry Description for “FYN, MGC45350, SLK, SYN, p59-FYN”: FYN oncogene related to SRC, FGR, YES (EC:2.7.10.2)
- TNFSF10: symbol qual_TNFSF10; KEGG hsa:8743; GeneID 8743; OMIM:603598; Ensembl ENSG00000121858; UniProt P50591 TNFSF10; UniProt A1Y9B3 TNFSF10; UniProt Q6IBA9; hgnc HGNC:11925. Original Kegg Entry Description for “TNFSF10, APO2L, Apo-2L, CD253, TL2, TRAIL”: tumor necrosis factor (ligand) superfamily, member 10
- IFNGR: symbol qual_IFNGR; KEGG hsa:3459; KEGG hsa:3460; GeneID 3459; GeneID 3460; OMIM:107470; OMIM:147569; Ensembl ENSG00000027697; Ensembl ENSG00000159128. Original Kegg Entry Description for “IFNGR1, CD119, FLJ45734, IFNGR”: interferon gamma receptor 1 Description for “IFNGR2, AF-1, IFGR2, IFNGT1”: interferon gamma receptor 2 (interferon gamma transducer 1)
- PLCG: symbol qual_PLCG; KEGG hsa:5335; KEGG hsa:5336; GeneID 5335; GeneID 5336; OMIM:172420; OMIM:600220; Ensembl ENSG00000124181; Ensembl ENSG00000197943. Original Kegg Entry Description for “PLCG1, NCKAP3, PLC-II, PLC1, PLC148, PLCgamma1”: phospholipase C, gamma 1 (EC:3.1.4.11) Description for “PLCG2”: phospholipase C, gamma 2 (phosphatidylinositol-specific) (EC:3.1.4.11)
- LAT: symbol qual_LAT; KEGG hsa:27040; GeneID 27040; OMIM:602354; Ensembl ENSG00000213658; UniProt O43561 LAT; UniProt B7WPI0 LAT; hgnc HGNC:18874. Original Kegg Entry Description for “LAT, LAT1, pp36”: linker for activation of T cells
- PRF1: symbol qual_PRF1; KEGG hsa:5551; GeneID 5551; OMIM:170280; Ensembl ENSG00000180644; UniProt P14222 PRF1; hgnc HGNC:9360. Original Kegg Entry Description for “PRF1, FLH2, HPLH2, MGC65093, P1, PFN1, PFP”: perforin 1 (pore forming protein)
- HLA-E: symbol qual_HLAE; KEGG hsa:3133; GeneID 3133; OMIM:143010; Ensembl ENSG00000204592; UniProt P13747 HLA-E; UniProt A8K8M6; UniProt O19682; UniProt Q6DU44 HLA-E. Original Kegg Entry Description for “HLA-E, DKFZp686P19218, EA1.2, EA2.1, HLA-6.2, MHC, QA1”: major histocompatibility complex, class I, E
- IFNG: symbol qual_IFNG; KEGG hsa:3458; GeneID 3458; OMIM:147570; Ensembl ENSG00000111537; UniProt P01579 IFNG; hgnc HGNC:5438. Original Kegg Entry Description for “IFNG, IFG, IFI”: interferon, gamma
- CSF2: symbol qual_CSF2; KEGG hsa:1437; GeneID 1437; OMIM:138960; Ensembl ENSG00000164400; UniProt P04141 CSF2; hgnc HGNC:2434. Original Kegg Entry Description for “CSF2, GMCSF, MGC131935, MGC138897”: colony stimulating factor 2 (granulocyte-macrophage)
- TNF: symbol qual_TNF; KEGG hsa:7124; GeneID 7124; OMIM:191160; Ensembl ENSG00000232810; UniProt P01375 TNF; UniProt C1K3N5; UniProt Q5STB3; hgnc HGNC:11892. Original Kegg Entry Description for “TNF, DIF, TNF-alpha, TNFA, TNFSF2”: tumor necrosis factor
- PRKC: symbol qual_PRKC; KEGG hsa:5578; KEGG hsa:5579; KEGG hsa:5582; GeneID 5578; GeneID 5579; GeneID 5582; OMIM:176960; OMIM:176970. Original Kegg Entry Description for “PRKCA, AAG6, MGC129900, MGC129901, PKC-alpha, PKCA, PRKACA”: protein kinase C, alpha Description for “PRKCB, MGC41878, PKC-beta, PKCB, PRKCB1, PRKCB2”: protein kinase C, beta Description for “PRKCG, MGC57564, PKC-gamma, PKCC, PKCG, SCA14”: protein kinase C, gamma (EC:2.7.11.13)
- SH3BP2: symbol qual_SH3BP2; KEGG hsa:6452; GeneID 6452; OMIM:602104; Ensembl ENSG00000087266; UniProt P78314 SH3BP2; UniProt B4DT04 SH3BP2; UniProt D6R919 SH3BP2; hgnc HGNC:10825. Original Kegg Entry Description for “SH3BP2, 3BP-2, 3BP2, CRBM, CRPM, FLJ42079, FLJ54978”: SH3-domain binding protein 2
- PTK2B: symbol qual_PTK2B; KEGG hsa:2185; GeneID 2185; OMIM:601212; Ensembl ENSG00000120899; UniProt Q14289 PTK2B; UniProt Q6PID4 PTK2B; hgnc HGNC:9612; EC 2.7.10.2. Original Kegg Entry Description for “PTK2B, CADTK, CAKB, FADK2, FAK2, PKB, PTK, PYK2, RAFTK”: PTK2B protein tyrosine kinase 2 beta
- LCP2: symbol qual_LCP2; KEGG hsa:3937; GeneID 3937; OMIM:601603; Ensembl ENSG00000043462; UniProt Q13094 LCP2; hgnc HGNC:6529. Original Kegg Entry Description for “LCP2, SLP-76, SLP76”: lymphocyte cytosolic protein 2 (SH2 domain containing leukocyte protein of 76kDa)
- SYK: symbol qual_SYK; KEGG hsa:6850; GeneID 6850; OMIM:600085; Ensembl ENSG00000165025; UniProt P43405 SYK; UniProt A8K4G2; hgnc HGNC:11491; EC 2.7.10.2. Original Kegg Entry Description for “SYK, DKFZp313N1010, FLJ25043, FLJ37489”: spleen tyrosine kinase
- ZAP70: symbol qual_ZAP70; KEGG hsa:7535; GeneID 7535; OMIM:176947; Ensembl ENSG00000115085; UniProt P43403 ZAP70; hgnc HGNC:12858; EC 2.7.10.2. Original Kegg Entry Description for “ZAP70, FLJ17670, FLJ17679, SRK, STD, TZK, ZAP-70”: zeta-chain (TCR) associated protein kinase 70kDa (EC:2.7.10.2)
- LCK: symbol qual_LCK; KEGG hsa:3932; GeneID 3932; OMIM:153390; Ensembl ENSG00000182866; UniProt P06239 LCK; hgnc HGNC:6524; EC 2.7.10.2. Original Kegg Entry Description for “LCK, LSK, YT16, p56lck, pp58lck”: lymphocyte-specific protein tyrosine kinase (EC:2.7.10.2)
- SH2D1B: symbol qual_SH2D1B; KEGG hsa:117157; GeneID 117157; OMIM:608510; Ensembl ENSG00000198574; UniProt O14796 SH2D1B; hgnc HGNC:30416. Original Kegg Entry Description for “SH2D1B, EAT2”: SH2 domain containing 1B
- SH2D1A: symbol qual_SH2D1A; KEGG hsa:4068; GeneID 4068; OMIM:300490; Ensembl ENSG00000183918; UniProt O60880 SH2D1A; UniProt Q6FGS6 SH2D1A; hgnc HGNC:10820. Original Kegg Entry Description for “SH2D1A, DSHP, EBVS, FLJ18687, FLJ92177, IMD5, LYP, MTCP1, SAP, SAP/SH2D1A, XLP, XLPD”: SH2 domain containing 1A
- HCST: symbol qual_HCST; KEGG hsa:10870; GeneID 10870; OMIM:604089; Ensembl ENSG00000126264; UniProt Q9UBK5 HCST; hgnc HGNC:16977. Original Kegg Entry Description for “HCST, DAP10, DKFZP586C1522, KAP10, PIK3AP”: hematopoietic cell signal transducer
- CD247: symbol qual_CD247; KEGG hsa:919; GeneID 919; OMIM:186780; Ensembl ENSG00000198821; UniProt P20963 CD247; hgnc HGNC:1677. Original Kegg Entry Description for “CD247, CD3-ZETA, CD3H, CD3Q, CD3Z, T3Z, TCRZ”: CD247 molecule
- FCER1G: symbol qual_FCER1G; KEGG hsa:2207; GeneID 2207; OMIM:147139; Ensembl ENSG00000158869; UniProt P30273 FCER1G; hgnc HGNC:3611. Original Kegg Entry Description for “FCER1G, FCRG”: Fc fragment of IgE, high affinity I, receptor for; gamma polypeptide
- TYROBP: symbol qual_TYROBP; KEGG hsa:7305; GeneID 7305; OMIM:604142; Ensembl ENSG00000011600; UniProt O43914 TYROBP; UniProt F5H389 TYROBP; hgnc HGNC:12449. Original Kegg Entry Description for “TYROBP, DAP12, KARAP, PLOSL”: TYRO protein tyrosine kinase binding protein
- PTPN11: symbol qual_PTPN11; KEGG hsa:5781; GeneID 5781; OMIM:176876; Ensembl ENSG00000179295; UniProt Q06124 PTPN11; hgnc HGNC:9644; EC 3.1.3.48. Original Kegg Entry Description for “PTPN11, BPTP3, CFC, MGC14433, NS1, PTP-1D, PTP2C, SH-PTP2, SH-PTP3, SHP2”: protein tyrosine phosphatase, non-receptor type 11
- PTPN6: symbol qual_PTPN6; KEGG hsa:5777; GeneID 5777; OMIM:176883; Ensembl ENSG00000111679; UniProt P29350 PTPN6; UniProt Q53XS4; UniProt G3V0F8 PTPN6; UniProt Q9UK67 PTPN6. Original Kegg Entry Description for “PTPN6, HCP, HCPH, HPTP1C, PTP-1C, SH-PTP1, SHP-1, SHP-1L, SHP1”: protein tyrosine phosphatase, non-receptor type 6
- IFN: symbol qual_IFN; KEGG hsa:3439; KEGG hsa:3440; KEGG hsa:3441; KEGG hsa:3442; KEGG hsa:3443; KEGG hsa:3444; KEGG hsa:3445; KEGG hsa:3446. Original Kegg Entry Description for “IFNA1, IFL, IFN, IFN-ALPHA, IFN-alphaD, IFNA13, IFNA@, MGC138207, MGC138505, MGC138507”: interferon, alpha 1 Description for “IFNA2, IFN-alphaA, IFNA, INFA2, MGC125764, MGC125765”: interferon, alpha 2 Description for “IFNA4, IFN-alpha4a, INFA4, MGC142200”: interferon, alpha 4 Description for “IFNA5, IFN-alphaG, INFA5”: interferon, alpha 5 Description for “IFNA6, IFN-alphaK”: interferon, alpha 6 Description for “IFNA7, IFN-alphaJ, IFNA-J”: interferon, alpha 7 Description for “IFNA8, IFN-alphaB”: interferon, alpha 8 Description for “IFNA10, IFN-alphaC, MGC119
- BID: symbol qual_BID; KEGG hsa:637; GeneID 637; OMIM:601997; Ensembl ENSG00000015475; UniProt P55957 BID; UniProt A8ASI8; UniProt B2ZP79; hgnc HGNC:1050. Original Kegg Entry Description for “BID, FP497, MGC15319, MGC42355”: BH3 interacting domain death agonist
- CASP3: symbol qual_CASP3; KEGG hsa:836; GeneID 836; OMIM:600636; Ensembl ENSG00000164305; UniProt P42574 CASP3; hgnc HGNC:1504; EC 3.4.22.56. Original Kegg Entry Description for “CASP3, CPP32, CPP32B, SCA-1”: caspase 3, apoptosis-related cysteine peptidase
- GZMB: symbol qual_GZMB; KEGG hsa:3002; GeneID 3002; OMIM:123910; Ensembl ENSG00000100453; UniProt P10144 GZMB; UniProt Q67BC3; hgnc HGNC:4709; EC 3.4.21.79. Original Kegg Entry Description for “GZMB, CCPI, CGL-1, CGL1, CSP-B, CSPB, CTLA1, CTSGL1, HLP, SECT”: granzyme B (granzyme 2, cytotoxic T-lymphocyte-associated serine esterase 1) (EC:3.4.21.79)
- FAS: symbol qual_FAS; KEGG hsa:355; GeneID 355; OMIM:134637; Ensembl ENSG00000026103; UniProt P25445 FAS; UniProt Q5T9P3 FAS; hgnc HGNC:11920. Original Kegg Entry Description for “FAS, ALPS1A, APO-1, APT1, CD95, FAS1, FASTM, TNFRSF6”: Fas (TNF receptor superfamily, member 6)
- TNFRSF10: symbol qual_TNFRSF10; KEGG hsa:8793; KEGG hsa:8794; KEGG hsa:8795; KEGG hsa:8797; GeneID 8793; GeneID 8794; GeneID 8795; GeneID 8797. Original Kegg Entry Description for “TNFRSF10D, CD264, DCR2, TRAIL-R4, TRAILR4, TRUNDD”: tumor necrosis factor receptor superfamily, member 10d, decoy with truncated death domain Description for “TNFRSF10C, CD263, DCR1, DCR1-TNFR, LIT, MGC149501, MGC149502, TRAIL-R3, TRAILR3, TRID”: tumor necrosis factor receptor superfamily, member 10c, decoy without an intracellular domain Description for “TNFRSF10B, CD262, DR5, KILLER, KILLER/DR5, TRAIL-R2, TRAILR2, TRICK2, TRICK2A, TRICK2B, TRICKB, ZTNFR9”: tumor necrosis factor receptor superfamily, member 10b Description for “TNFRSF10A, APO2, CD261, DR4,
- CD48: symbol qual_CD48; KEGG hsa:962; GeneID 962; OMIM:109530; Ensembl ENSG00000117091; UniProt P09326 CD48; hgnc HGNC:1683. Original Kegg Entry Description for “CD48, BCM1, BLAST, BLAST1, MEM-102, SLAMF2, hCD48, mCD48”: CD48 molecule
- ULBP: symbol qual_ULBP; KEGG hsa:79465; KEGG hsa:80328; KEGG hsa:80329; GeneID 79465; GeneID 80328; GeneID 80329; OMIM:605699; OMIM:605698. Original Kegg Entry Description for “ULBP3, RAET1N”: UL16 binding protein 3 Description for “ULBP2, N2DL2, RAET1H”: UL16 binding protein 2 Description for “ULBP1, RAET1I”: UL16 binding protein 1
- MICB: symbol qual_MICB; KEGG hsa:4277; GeneID 4277; OMIM:602436; Ensembl ENSG00000204516; UniProt Q29980 MICB; hgnc HGNC:7091. Original Kegg Entry Description for “MICB, PERB11.2”: MHC class I polypeptide-related sequence B
- MICA: symbol qual_MICA; KEGG hsa:100507436; GeneID 100507436; OMIM:600169; Ensembl ENSG00000204520; UniProt Q29983 MICA; UniProt Q96QC4; hgnc HGNC:7090. Original Kegg Entry Description for “MICA, FLJ36918, FLJ60820, MGC111087, MGC21250, MIC-A, PERB11.1”: MHC class I polypeptide-related sequence A
- ICAM: symbol qual_ICAM; KEGG hsa:3383; KEGG hsa:3384; GeneID 3383; GeneID 3384; OMIM:147840; OMIM:146630; Ensembl ENSG00000090339; Ensembl ENSG00000108622. Original Kegg Entry Description for “ICAM1, BB2, CD54, P3.58”: intercellular adhesion molecule 1 Description for “ICAM2, CD102”: intercellular adhesion molecule 2
- HLA-C: symbol qual_HLAC; KEGG hsa:3107; GeneID 3107; OMIM:142840; Ensembl ENSG00000204525; UniProt P10321 HLA-C; UniProt O19617; UniProt Q6R739; UniProt Q95HC2. Original Kegg Entry Description for “HLA-C, D6S204, FLJ27082, HLA-JY3, HLC-C, PSORS1”: major histocompatibility complex, class I, C
- Diglyceride: symbol qual_Diglyceride; KEGG C00165; CHEBI:18035. Original Kegg Entry Diglyceride All given names: Diacylglycerol Diglyceride Formula: C5H6O5R2
- Ca2+: symbol qual_Ca2; KEGG C00076; CHEBI:29108. Original Kegg Entry Calcium ion All given names: Calcium cation Ca2+ Calcium(2+) Calcium ion Formula: Ca
- HLA-B: symbol qual_HLAB; KEGG hsa:3106; GeneID 3106; OMIM:142830; Ensembl ENSG00000234745; UniProt P01889 HLA-B; UniProt E5FQ95; hgnc HGNC:4932. Original Kegg Entry Description for “HLA-B, AS, HLAB, MGC111087, SPDA1”: major histocompatibility complex, class I, B
- HLA-G: symbol qual_HLAG; KEGG hsa:3135; GeneID 3135; OMIM:142871; Ensembl ENSG00000204632; UniProt P17693 HLA-G; UniProt Q6DU14; hgnc HGNC:4964. Original Kegg Entry Description for “HLA-G, MHC-G”: major histocompatibility complex, class I, G
- HLA-A: symbol qual_HLAA; KEGG hsa:3105; GeneID 3105; OMIM:142800; Ensembl ENSG00000206503; UniProt P30443 HLA-A; UniProt P04439 HLA-A; UniProt Q5SUL5; UniProt B1PKY1. Original Kegg Entry Description for “HLA-A, FLJ26655, HLAA”: major histocompatibility complex, class I, A
- Ins(1,4,5)P3: symbol qual_Ins145P3; KEGG C01245; CHEBI:16595. Original Kegg Entry Ins(1,4,5)P3 All given names: D-myo-Inositol 1,4,5-trisphosphate 1D-myo-Inositol 1,4,5-trisphosphate Inositol 1,4,5-trisphosphate Ins(1,4,5)P3 Formula: C6H15O15P3
- PIK3: symbol qual_PIK3; KEGG hsa:23533; KEGG hsa:5290; KEGG hsa:5291; KEGG hsa:5293; KEGG hsa:5294; KEGG hsa:5295; KEGG hsa:5296; KEGG hsa:8503. Original Kegg Entry Description for “PIK3R5, F730038I15Rik, FLJ26116, FOAP-2, P101-PI3K, p101”: phosphoinositide-3-kinase, regulatory subunit 5 Description for “PIK3CA, MGC142161, MGC142163, PI3K, p110-alpha”: phosphoinositide-3-kinase, catalytic, alpha polypeptide Description for “PIK3CB, DKFZp779K1237, MGC133043, P110BETA, PI3K, PI3KBETA, PIK3C1”: phosphoinositide-3-kinase, catalytic, beta polypeptide (EC:2.7.1.153) Description for “PIK3CD, P110DELTA, PI3K, p110D”: phosphoinositide-3-kinase, catalytic, delta polypeptide (EC:2.7.1.153) Description for “PIK3CG, PI3CG, PI3K, PI3Kgamma, PIK3”: p
- MAPK: symbol qual_MAPK; KEGG hsa:5594; KEGG hsa:5595; GeneID 5594; GeneID 5595; OMIM:176948; OMIM:601795; Ensembl ENSG00000100030; Ensembl ENSG00000102882. Original Kegg Entry Description for “MAPK1, ERK, ERK2, ERT1, MAPK2, P42MAPK, PRKM1, PRKM2, p38, p40, p41, p41mapk”: mitogen-activated protein kinase 1 Description for “MAPK3, ERK-1, ERK1, ERT2, HS44KDAP, HUMKER1A, MGC20180, P44ERK1, P44MAPK, PRKM3, p44-ERK1, p44-MAPK”: mitogen-activated protein kinase 3